Vesicle trafficking > post-Golgi trafficking > clathrin coated vesicle (CCV) machinery > TPLATE cargo co-adaptor complex > component TML
Solanum tuberosum, MapMan bin assignment (PLAZA 5.0)

Identifier: 22.3.1.7.2
Parent bin: Vesicle trafficking > post-Golgi trafficking > clathrin coated vesicle (CCV) machinery > TPLATE cargo co-adaptor complex

Genes assigned to this bin (1):
- LOC102604479 (uncharacterized LOC102604479)
